XMP biosynthesis via salvage pathway in Deinococcus arcticus

Class: Purine metabolism. Proteins placed by automatic annotation (unreviewed entries).

Sub-pathway: XMP from xanthine
Step 1 of 1: xanthine phosphoribosyltransferase (EC 2.4.2.22). Genes: xpt (C8263_10035, A0A2T3W806)
  XMP + diphosphate = xanthine + 5-phospho-alpha-D-ribose 1-diphosphate [RHEA:10800]
